# Propanoate metabolism - Fibrella sp. ES10-3-2-2
KEGG pathway fib00640
Organism: Fibrella sp. ES10-3-2-2 (Prokaryotes > Bacteria > Bacteroidota > Fibrella)
The steps and any description are KEGG's general ones. This genome's genes are matched to them by orthology.
Class: Metabolism > Carbohydrate metabolism

Propanoyl-CoA metabolism, propanoyl-CoA => succinyl-CoA (module M00741, partly present):
1. Propanoyl-CoA => (S)-Methylmalonyl-CoA. ATP + Propanoyl-CoA + HCO3- <=> ADP + Orthophosphate + (S)-Methylmalonyl-CoA (R01859, EC 6.4.1.3). Catalysed by propionyl-CoA carboxylase beta subunit: A6C57_15680.
2. (S)-Methylmalonyl-CoA <=> (R)-Methylmalonyl-CoA. (R)-Methylmalonyl-CoA <=> (S)-Methylmalonyl-CoA (R02765, EC 5.1.99.1). Catalysed by methylmalonyl-CoA/ethylmalonyl-CoA epimerase: A6C57_02505.
3. (R)-Methylmalonyl-CoA <=> Succinyl-CoA (R00833, EC 5.4.99.2). Catalysed by methylmalonyl-CoA mutase: A6C57_14975, A6C57_14980.

Further reactions:
* Propenoyl-CoA <=> 3-Hydroxypropionyl-CoA. 3-Hydroxypropionyl-CoA <=> Propenoyl-CoA + H2O (R03045, EC 4.2.1.17). Catalysed by 3-hydroxyacyl-CoA dehydrogenase / enoyl-CoA hydratase / 3-hydroxybutyryl-CoA epimerase: A6C57_06340.
* (Z)-But-2-ene-1,2,3-tricarboxylate <=> (2S,3R)-3-Hydroxybutane-1,2,3-tricarboxylate. (2S,3R)-3-Hydroxybutane-1,2,3-tricarboxylate <=> (Z)-But-2-ene-1,2,3-tricarboxylate + H2O (R04425, EC 4.2.1.99). Catalysed by aconitate hydratase A / 2-methylisocitrate dehydratase: A6C57_18405.
* Propanoyl-CoA <=> Propionyladenylate. Propionyladenylate + CoA <=> AMP + Propanoyl-CoA (R00926, EC 6.2.1.17). Catalysed by propionyl-CoA synthetase: prpE (A6C57_19670).
* Propionyladenylate <=> Propanoate. ATP + Propanoate <=> Diphosphate + Propionyladenylate (R01354, EC 6.2.1.17). Catalysed by propionyl-CoA synthetase: prpE.
* Enzyme N6-(dihydrolipoyl)lysine => Enzyme N6-(lipoyl)lysine. Enzyme N6-(dihydrolipoyl)lysine + NAD+ <=> Enzyme N6-(lipoyl)lysine + NADH + H+ (R07618, EC 1.8.1.4). Catalysed by dihydrolipoyl dehydrogenase: A6C57_03950, A6C57_04155.
* Acetyl-CoA => Malonyl-CoA. ATP + Acetyl-CoA + HCO3- <=> ADP + Orthophosphate + Malonyl-CoA (R00742, EC 6.4.1.2). Catalysed by acetyl-CoA carboxylase, biotin carboxylase subunit: A6C57_14895; acetyl-CoA carboxylase carboxyl transferase subunit alpha: A6C57_01655; acetyl-CoA carboxylase carboxyl transferase subunit beta: A6C57_06585; acetyl-CoA carboxylase biotin carboxyl carrier protein: A6C57_14890.
* Succinate <=> Succinyl-CoA. ATP + Succinate + CoA <=> ADP + Orthophosphate + Succinyl-CoA (R00405, EC 6.2.1.5). Catalysed by succinyl-CoA synthetase alpha subunit: A6C57_16310; succinyl-CoA synthetase beta subunit: sucC (A6C57_15565).

Other genes on the map:
* A6C57_19675: acetyl-coenzyme
